# Solute transport > primary active transport > P-type ATPase superfamily > P3 family

Organism: Sequoiadendron giganteum
Source: MapMan bin assignment (PLAZA 5.0)

Solute transport > primary active transport > P-type ATPase superfamily > P3 family > P3A-type proton-translocating ATPase (AHA) (7):
SEGI_32818, SEGI_13082, SEGI_41035, SEGI_19491, SEGI_14449, SEGI_29580, SEGI_27607

Identifier: 24.1.2.3
Parent bin: Solute transport > primary active transport > P-type ATPase superfamily
Child terms with annotated genes: Solute transport > primary active transport > P-type ATPase superfamily > P3 family > P3A-type proton-translocating ATPase (AHA) (7)
